# Cell division > cytokinesis > endoplasmic reticulum (ER) reorganisation > ER body formation factor (NAIP)

Organism: Arabidopsis thaliana
Source: MapMan bin assignment (MapMan store resource 532)

Genes assigned to this bin (3):
- AT1G56080 (interactor of constitutive active ROPs protein)
- AT1G16520 (interactor of constitutive active ROPs protein)
- AT4G15545 (PH-response transcription factor)

Identifier: 13.4.5.4
Parent bin: Cell division > cytokinesis > endoplasmic reticulum (ER) reorganisation
